Glycerophospholipid metabolism - Paracoccus liaowanqingii
KEGG pathway plia00564
Organism: Paracoccus liaowanqingii (Prokaryotes > Bacteria > Alphaproteobacteria > Paracoccus)
Derived from the reference map by orthology, which does not show that the pathway is active here.
Only part of this genome's gene assignments is listed here.
Class: Metabolism > Lipid metabolism

[Reactions]
Phosphatidate => CDP-diacylglycerol. CTP + Phosphatidate <=> Diphosphate + CDP-diacylglycerol (R01799, EC 2.7.7.41). Catalysed by phosphatidate cytidylyltransferase: E4191_08355.
Phosphatidylcholine => Phosphatidate. Phosphatidylcholine + H2O <=> Phosphatidate + Choline (R01310, EC 3.1.4.4). Catalysed by phospholipase D1/2: E4191_20095.
sn-Glycerol 3-phosphate <=> Glycerone phosphate. sn-Glycerol 3-phosphate + NAD+ <=> Glycerone phosphate + NADH + H+ (R00842, EC 1.1.1.94). Catalysed by glycerol-3-phosphate dehydrogenase (NAD(P)+): E4191_02675.
1-Acyl-sn-glycerol 3-phosphate => Phosphatidate. Phosphatidate + CoA <=> 1-Acyl-sn-glycerol 3-phosphate + Acyl-CoA (R02241, EC 2.3.1.51). Catalysed by 1-acyl-sn-glycerol-3-phosphate acyltransferase: E4191_02100.
sn-Glycerol 3-phosphate <=> Glycerone phosphate. sn-Glycerol 3-phosphate + NADP+ <=> Glycerone phosphate + NADPH + H+ (R00844, EC 1.1.1.94). Catalysed by glycerol-3-phosphate dehydrogenase (NAD(P)+): E4191_02675.
sn-Glycerol 3-phosphate <=> Glycerone phosphate. sn-Glycerol 3-phosphate + FAD <=> Glycerone phosphate + FADH2 (R00848, EC 1.1.5.3). Catalysed by glycerol-3-phosphate dehydrogenase: E4191_09935.
sn-Glycerol 3-phosphate => 1-Acyl-sn-glycerol 3-phosphate. Acyl phosphate + sn-Glycerol 3-phosphate <=> 1-Acyl-sn-glycerol 3-phosphate + Orthophosphate (R12241, EC 2.3.1.275). Catalysed by acyl phosphate:glycerol-3-phosphate acyltransferase: plsY (E4191_13950).
Phosphatidylethanolamine => Phosphatidate. Phosphatidylethanolamine + H2O <=> Ethanolamine + Phosphatidate (R02051, EC 3.1.4.4). Catalysed by phospholipase D1/2: E4191_20095.
CDP-diacylglycerol => Phosphatidylglycerophosphate. CDP-diacylglycerol + sn-Glycerol 3-phosphate <=> CMP + Phosphatidylglycerophosphate (R01801, EC 2.7.8.5). Catalysed by CDP-diacylglycerol---glycerol-3-phosphate 3-phosphatidyltransferase: pgsA (E4191_13980).
Phosphatidylglycerophosphate => Phosphatidylglycerol. Phosphatidylglycerophosphate + H2O <=> Phosphatidylglycerol + Orthophosphate (R02029, EC 3.1.3.27). Catalysed by phosphatidylglycerophosphatase A: E4191_05405.
Phosphatidylglycerol => Cardiolipin. 2 Phosphatidylglycerol <=> Cardiolipin + Glycerol (R07390, EC 2.7.8.-). Catalysed by cardiolipin synthase A/B: cls (E4191_14110).
Phosphatidylglycerol => Cardiolipin. Phosphatidylglycerol + Phosphatidylethanolamine <=> Cardiolipin + Ethanolamine (R11062, EC 2.7.8.-). Catalysed by cardiolipin synthase C: E4191_16860.
CDP-diacylglycerol => Phosphatidylcholine. CDP-diacylglycerol + Choline <=> CMP + Phosphatidylcholine (R05794, EC 2.7.8.24). Catalysed by phosphatidylcholine synthase: E4191_13355.

[Other genes on the map]
E4191_05335: alpha/beta hydrolase [K01048; EC 3.1.1.5]
